(S)-3-hydroxy-3-methylglutaryl-CoA degradation in Maylandia zebra

Class: Metabolic intermediate metabolism. Proteins placed by automatic annotation (unreviewed entries).

Sub-pathway: acetoacetate from (S)-3-hydroxy-3-methylglutaryl-CoA
Step 1 of 1: hydroxymethylglutaryl-CoA lyase (EC 4.1.3.4). Genes: ENSMZEG00005004894.1 (A0A3P9B8W0), ENSMZEG00005006073.1 (A0A3P9BDI0)
  (3S)-3-hydroxy-3-methylglutaryl-CoA = acetoacetate + acetyl-CoA [RHEA:24404]
